Methylglyoxal degradation in Hippolais icterina

Class: Secondary metabolite metabolism. Proteins placed by automatic annotation (unreviewed entries).

Sub-pathway: (R)-lactate from methylglyoxal
Step 1 of 2: lactoylglutathione lyase (EC 4.4.1.5). Genes: Glo1 (HIPICT_R13569, A0A7L2LCR2)
  (R)-S-lactoylglutathione = methylglyoxal + glutathione [RHEA:19069]
